# CD80
Organism: Homo sapiens
Evidence: text mining, prediction, high-throughput screens or automatic expansion of pathway diagrams; not curated as such by hand
Identifier: P33681
Protein name: T-lymphocyte activation antigen CD80

Text-mined or predicted regulation:
FOSB+JUN complex induces transcription of CD80 [ExTRI; PMID 11359799, 12649745]
FOSB+JUNB complex induces transcription of CD80 [ExTRI; PMID 11359799, 12649745]
FOSB+JUND complex induces transcription of CD80 [ExTRI; PMID 11359799, 12649745]
FOSL1+JUN complex induces transcription of CD80 [ExTRI; PMID 11359799, 12649745]
FOSL1+JUNB complex induces transcription of CD80 [ExTRI; PMID 11359799, 12649745]
FOSL1+JUND complex induces transcription of CD80 [ExTRI; PMID 11359799, 12649745]
FOSL2+JUN complex induces transcription of CD80 [ExTRI; PMID 11359799, 12649745]
FOSL2+JUNB complex induces transcription of CD80 [ExTRI; PMID 11359799, 12649745]
FOSL2+JUND complex induces transcription of CD80 [ExTRI; PMID 11359799, 12649745]
FOS+JUN complex induces transcription of CD80 [ExTRI; PMID 11359799, 12649745]
FOS+JUNB complex induces transcription of CD80 [ExTRI; PMID 11359799, 12649745]
FOS+JUND complex induces transcription of CD80 [ExTRI; PMID 11359799, 12649745]
JUN complex induces transcription of CD80 [ExTRI; PMID 11359799, 12649745]
JUNB complex induces transcription of CD80 [ExTRI; PMID 11359799, 12649745]
JUNB+JUND complex induces transcription of CD80 [ExTRI; PMID 11359799, 12649745]
JUND complex induces transcription of CD80 [ExTRI; PMID 11359799, 12649745]
JUN+JUNB complex induces transcription of CD80 [ExTRI; PMID 11359799, 12649745]
JUN+JUND complex induces transcription of CD80 [ExTRI; PMID 11359799, 12649745]
GATA1 (Erythroid transcription factor) represses transcription of CD80 [GEREDB; PMID 20405120]
GATA3 (Trans-acting T-cell-specific transcription factor GATA-3) induces transcription of CD80 [ExTRI; PMID 17313444]
IRF1 (Interferon regulatory factor 1) induces transcription of CD80 [ExTRI; PMID 19433065]
MAX (Protein max) induces transcription of CD80 [ExTRI; PMID 21722518]
MYC (Myc proto-oncogene protein) induces transcription of CD80 [ExTRI; PMID 21722518]
RELB (Transcription factor RelB) induces transcription of CD80 [GEREDB; PMID 17442929]
SPI1 (Transcription factor PU.1) induces transcription of CD80 [ExTRI; PMID 21119111]
Transcription factors without a cited paper, each regulates transcription of CD80: CEBPA, FOXA1, MITF, STAT1 [PAZAR, DoRothEA confidence D]; EP300, RAD21 [ENCODE-distal]; JUN [RegNetwork, TRED, DoRothEA confidence D]; ZBED1 [ReMap, DoRothEA confidence D]